MapMan bin: Phytohormone action > signalling peptides > NCRP (non-cysteine-rich-peptide) category > PSY-peptide activity > PSY precursor polypeptide
Species: Cucumis sativus
Database: MapMan bin assignment (MapMan store resource 536)
Identifier: 11.10.1.13.1
Parent bin: Phytohormone action > signalling peptides > NCRP (non-cysteine-rich-peptide) category > PSY-peptide activity

Genes assigned to this bin (8):
- csav3_1g036290
- csav3_3g040570
- csav3_1g005530
- csav3_5g000410
- csav3_1g036270
- csav3_5g032800
- csav3_1g036300
- csav3_1g036260
